Organism: Anaplasma phagocytophilum HZ, genome GCF_000013125.1 (Alphaproteobacteria); 5 of 9 orthologous groups of one pathway present.

- FolE, GTP cyclohydrolase I (COG0302; EC 3.5.4.16): APH_RS05790 (WP_011450910.1, 166 aa), APH_RS06415 (WP_011450808.1, 202 aa)
- FolB, Dihydroneopterin aldolase (COG1539; EC 4.1.2.25): APH_RS02630 (WP_011450736.1, 116 aa)
- FolK, 7,8-dihydro-6-hydroxymethylpterin-pyrophosphokinase (COG0801; EC 2.7.6.3): APH_RS00930 (WP_226988827.1, 164 aa)
- FolP, Dihydropteroate synthase (COG0294; EC 2.5.1.15): APH_RS01100 (WP_011450392.1, 270 aa)
- FolC, Folylpolyglutamate synthase/Dihydrofolate synthase (COG0285; EC 6.3.2.12;EC 6.3.2.17): APH_RS03070 (WP_011450847.1, 429 aa)
Not found in this genome: FolE2 (COG1469), NIF3 (COG0327), PhoA (COG1785), FolA (COG0262)

Pathway or system: Folate biosynthesis.
